L-cysteine biosynthesis in Phocicoccus schoeneichii

Class: Amino-acid biosynthesis. Proteins placed by automatic annotation (unreviewed entries).

Sub-pathway: L-cysteine from L-serine
Step 1 of 2: serine O-acetyltransferase (EC 2.3.1.30). Genes: cysE (JEOSCH030_00070, A0A6V7R086)
  L-serine + acetyl-CoA = O-acetyl-L-serine + CoA [RHEA:24560]
Step 2 of 2: cysteine synthase (EC 2.5.1.47). Genes: cysK (JEOSCH030_00048, A0A6V7R017)
  O-acetyl-L-serine + hydrogen sulfide = L-cysteine + acetate [RHEA:14829]
